Pathway: Ribosome - Rothia aeria
KEGG pathway raj03010
Organism: Rothia aeria (Prokaryotes > Bacteria > Actinomycetota > Rothia)
Genes are placed on KEGG's reference pathway by orthology. The organism may not use every step.
Class: Genetic Information Processing > Translation

Genes
- RA11412_2802: small subunit ribosomal RNA [K01977]
- RA11412_2809: small subunit ribosomal RNA [K01977]
- RA11412_2826: small subunit ribosomal RNA [K01977]
- RA11412_2801: large subunit ribosomal RNA [K01980]
- RA11412_2808: large subunit ribosomal RNA [K01980]
- RA11412_2827: large subunit ribosomal RNA [K01980]
- RA11412_2800: 5S RNA [K01985]
- RA11412_2812: 5S RNA [K01985]
- RA11412_2814: 5S RNA [K01985]
- RA11412_2828: 5S RNA [K01985]
- RA11412_1668: SSU ribosomal protein S1p [K02945]
- RA11412_1217: SSU ribosomal protein S2p [K02967]
- RA11412_2564: SSU ribosomal protein S3p [K02982]
- RA11412_1895: SSU ribosomal protein S4p [K02986]
- RA11412_2551: SSU ribosomal protein S5p [K02988]
- RA11412_0459: SSU ribosomal protein S6p [K02990]
- RA11412_2580: SSU ribosomal protein S7p [K02992]
- RA11412_2554: SSU ribosomal protein S8p [K02994]
- RA11412_2532: SSU ribosomal protein S9p [K02996]
- RA11412_2571: SSU ribosomal protein S10p [K02946]
- RA11412_2540: SSU ribosomal protein S11p [K02948]
- RA11412_2581: SSU ribosomal protein S12p [K02950]
- RA11412_2541: SSU ribosomal protein S13p [K02952]
- RA11412_2791: SSU ribosomal protein S14p [K02954]
- RA11412_1250: SSU ribosomal protein S15p [K02956]
- RA11412_2064: SSU ribosomal protein S16p [K02959]
- RA11412_2561: SSU ribosomal protein S17p [K02961]
- RA11412_0456: SSU ribosomal protein S18p [K02963]
- RA11412_2566: SSU ribosomal protein S19p [K02965]
- RA11412_1852: SSU ribosomal protein S20p [K02968]
- RA11412_2619: LSU ribosomal protein L1p [K02863]
- RA11412_2567: LSU ribosomal protein L2p [K02886]
- RA11412_2570: LSU ribosomal protein L3p [K02906]
- RA11412_2569: LSU ribosomal protein L4p [K02926]
- RA11412_2555: LSU ribosomal protein L5p [K02931]
- RA11412_2553: LSU ribosomal protein L6p [K02933]
- RA11412_0455: LSU ribosomal protein L9p [K02939]
- RA11412_2616: LSU ribosomal protein L10p [K02864]
- RA11412_2620: LSU ribosomal protein L11p [K02867]
- RA11412_2615: LSU ribosomal protein L7/L12 [K02935]
- RA11412_2533: LSU ribosomal protein L13p [K02871]
- RA11412_2557: LSU ribosomal protein L14p [K02874]
- RA11412_2549: LSU ribosomal protein L15p [K02876]
- RA11412_2563: LSU ribosomal protein L16p [K02878]
- RA11412_2538: LSU ribosomal protein L17p [K02879]
- RA11412_2552: LSU ribosomal protein L18p [K02881]
- RA11412_1610: LSU ribosomal protein L19p [K02884]
- RA11412_1298: LSU ribosomal protein L20p [K02887]
- RA11412_2002: LSU ribosomal protein L21p [K02888]
- RA11412_2565: LSU ribosomal protein L22p [K02890]
- RA11412_2568: LSU ribosomal protein L23p [K02892]
- RA11412_2556: LSU ribosomal protein L24p [K02895]
- RA11412_1131: LSU ribosomal protein L25p [K02897]
- RA11412_2001: LSU ribosomal protein L27p [K02899]
- RA11412_2793: LSU ribosomal protein L28p [K02902]
- RA11412_2562: LSU ribosomal protein L29p [K02904]
- RA11412_2550: LSU ribosomal protein L30p [K02907]
- RA11412_1784: LSU ribosomal protein L31p [K02909]
- RA11412_2792: LSU ribosomal protein L33p [K02913]
- RA11412_0478: LSU ribosomal protein L34p [K02914]
- RA11412_1297: LSU ribosomal protein L35p [K02916]
- RA11412_2542: LSU ribosomal protein L36p [K02919]
